Organism: Acetobacter nitrogenifigens DSM 23921 = NBRC 105050. Proteins placed by automatic annotation (unreviewed entries).

Sub-pathway: GMP from XMP (L-Gln route)
Step 1 of 1: GMP synthase (glutamine-hydrolyzing) (EC 6.3.5.2). Genes: guaA (ANI02nite_34940, A0A511XF77)
  XMP + L-glutamine + ATP + H2O = GMP + L-glutamate + AMP + diphosphate + 2 H(+) [RHEA:11680]

Pathway: GMP biosynthesis (purine metabolism) in Acetobacter nitrogenifigens DSM 23921 = NBRC 105050.
